One subsystem of EMBL GEMs Pararhizobium polonicum F5 1, a genome-scale metabolic model of Pararhizobium polonicum F5 1: 3 reactions and 6 genes.
The model file names no subsystems; reactions are grouped by the subsystem or pathway that their identifiers have in BiGG, VMH, KEGG or MetaCyc, so a group may be only a fragment of its pathway.

1. Glycerol-3-phosphate dehydrogenase (FAD), EC 1.1.99.5
   FAD + Glycerol 3-phosphate -> Dihydroxyacetone phosphate + FADH2  (cytosol)
   Genes: WP_068951639.1 or WP_068958731.1

2. Inositol 2-dehydrogenase, EC 1.1.1.18
   Myo-Inositol + NAD+ -> H+ + NADH + 2-Inosose  (cytosol)
   Genes: WP_068956535.1 or WP_068959138.1 or WP_083198450.1

3. Pyruvate,phosphate dikinase., EC 2.7.9.1
   ATP + Phosphate + Pyruvate -> AMP + H+ + Phosphoenolpyruvate + Diphosphate  (cytosol)
   Genes: WP_068957615.1

Subsystem: Central Metabolism